# Cellular respiration > oxidative phosphorylation > NADH dehydrogenase complex > module Q (electron output) > component NQO9/TYKY

Organism: Capsicum annuum
Source: MapMan bin assignment (PLAZA 5.0)

Genes assigned to this bin (2):
- CAN.G1412.6
- CAN.G1.42

Identifier: 2.4.1.2.4
Parent bin: Cellular respiration > oxidative phosphorylation > NADH dehydrogenase complex > module Q (electron output)
